Path2Models BMID000000142071: Selenocompound metabolism
Organism: Cyanobacterium stanieri (strain ATCC 29140 / PCC 7202)
7 reactions and 5 genes.
The model assigns no subsystems; reactions are grouped by the KEGG pathway of their KEGG reaction, so a group may be only a fragment of its pathway. Arrows are two-way because the pipeline did not curate directions.

reaction | equation | compartment | EC | gene rule | PMID
Hydrogen selenide:NADP+ oxidoreductase | 2 H(+) + 3 H2O + 3 NADP(+) + hydrogen selenide <=> 5 H(+) + selenous acid + 3 NADPH | intracellular | 1.8.1.2, 1.8.1.9 | Cyast_0464 | -
L-selenocysteine selenide-lyase (L-alanine-forming) | H(+) + L-alanine zwitterion + an oxidized electron acceptor + hydrogen selenide <=> AH2 + L-selenocysteine zwitterion | intracellular | 4.4.1.16 | Cyast_1959 | -
ATP:selenate adenylyltransferase | 2 H(+) + selenic acid + ATP <=> 2 H(+) + diphosphate(3-) + adenosine 5'-phosphoselenate | intracellular | 2.7.7.4 | Cyast_1464 | -
Selenomethionine:tRNAMet ligase (AMP-forming) | diphosphate(3-) + AMP + Sem-tRNA(Met) <=> L-selenomethionine + ATP + tRNA(Met) | intracellular | 6.1.1.10 | Cyast_0755 | -
5-methyltetrahydropteroyltri-L-glutamate:L-selenohomocysteine Se-methyltransferase | 5 H(+) + L-selenomethionine + tetrahydropteroyltri-L-glutamate(4-) <=> 5 H(+) + selenohomocysteine + 5-methyltetrahydropteroyltri-L-glutamate(4-) | intracellular | 2.1.1.13, 2.1.1.14 | Cyast_1174 | -
Se-methyl-L-selenocysteine methaneselenol-lyase (deaminating; pyruvate-forming) | H2O + Se-methyl-L-selenocysteine zwitterion <=> NH4(+) + pyruvate + methylselenol | intracellular | 4.4.1.16 | Cyast_1959 | -
methaneselenol:NADP+ oxidoreductase | 2 H2O + 2 NADP(+) + methylselenol <=> 2 H(+) + Methylselenic acid + 2 NADPH | intracellular | 1.8.1.9 | Cyast_0464 | -

Genes: Cyast_0464, Cyast_0755, Cyast_1959, Cyast_1464, Cyast_1174